UDP-alpha-D-xylose biosynthesis in Sphaerisporangium siamense

Class: Nucleotide-sugar biosynthesis. Proteins placed by automatic annotation (unreviewed entries).

Other members. Genes: BJ982_004525 (A0A7W7DC66)
